A KEGG organism pathway
Organism: Bacillus xiamenensis (Prokaryotes > Bacteria > Bacilli > Bacillus)
Projected from a reference pathway through KEGG orthologs, so not all of it need apply to this organism.

[Reaction sequence 1]
Step 1: Pyruvate + Thiamin diphosphate => 2-(alpha-Hydroxyethyl)thiamine diphosphate. Pyruvate + Thiamin diphosphate <=> 2-(alpha-Hydroxyethyl)thiamine diphosphate + CO2 (R00014, EC 1.2.4.1). Catalysed by pyruvate dehydrogenase E1 component subunit alpha: BK049_01290; pyruvate dehydrogenase E1 component subunit beta: BK049_01285.
Step 2: 2-(alpha-Hydroxyethyl)thiamine diphosphate + Enzyme N6-(lipoyl)lysine <=> [Dihydrolipoyllysine-residue acetyltransferase] S-acetyldihydrolipoyllysine + Thiamin diphosphate (R03270, EC 1.2.4.1). Catalysed by pyruvate dehydrogenase E1 component subunit alpha: BK049_01290; pyruvate dehydrogenase E1 component subunit beta: BK049_01285.
Step 3: [Dihydrolipoyllysine-residue acetyltransferase] S-acetyldihydrolipoyllysine => Acetyl-CoA + Enzyme N6-(dihydrolipoyl)lysine. Acetyl-CoA + Enzyme N6-(dihydrolipoyl)lysine <=> CoA + [Dihydrolipoyllysine-residue acetyltransferase] S-acetyldihydrolipoyllysine (R02569, EC 2.3.1.12). Catalysed by pyruvate dehydrogenase E2 component (dihydrolipoyllysine-residue acetyltransferase): BK049_01280, BK049_02130, BK049_05590.
* Alternative to steps 1-3: Pyruvate => Acetyl-CoA. Pyruvate + CoA + NAD+ <=> Acetyl-CoA + CO2 + NADH + H+ (R00209, EC 1.2.1.104). Catalysed by pyruvate dehydrogenase E1 component subunit alpha: BK049_01290; pyruvate dehydrogenase E1 component subunit beta: BK049_01285; dihydrolipoyl dehydrogenase: BK049_01275, BK049_02125, BK049_05585, BK049_16200; pyruvate dehydrogenase E2 component (dihydrolipoyllysine-residue acetyltransferase): BK049_01280, BK049_02130, BK049_05590.
Step 4: Enzyme N6-(dihydrolipoyl)lysine <=> Enzyme N6-(lipoyl)lysine. Enzyme N6-(dihydrolipoyl)lysine + NAD+ <=> Enzyme N6-(lipoyl)lysine + NADH + H+ (R07618, EC 1.8.1.4). Catalysed by dihydrolipoyl dehydrogenase: BK049_01275, BK049_02125, BK049_05585, BK049_16200.

[Reaction sequence 2]
Step 1: Glycine + Lipoylprotein <=> [Protein]-S8-aminomethyldihydrolipoyllysine + CO2 (R03425, EC 1.4.4.2). Catalysed by glycine cleavage system P protein (glycine dehydrogenase) subunit 1: BK049_15985; glycine cleavage system P protein (glycine dehydrogenase) subunit 2: BK049_15990.
Step 2: [Protein]-S8-aminomethyldihydrolipoyllysine + Tetrahydrofolate <=> Dihydrolipoylprotein + 5,10-Methylenetetrahydrofolate + Ammonia (R04125, EC 2.1.2.10). Catalysed by glycine cleavage system T protein (aminomethyltransferase): BK049_15980.
Step 3: Dihydrolipoylprotein <=> Lipoylprotein. Dihydrolipoylprotein + NAD+ <=> Lipoylprotein + NADH + H+ (R03815, EC 1.8.1.4). Catalysed by dihydrolipoyl dehydrogenase: BK049_01275, BK049_02125, BK049_05585, BK049_16200.
Step 4: From the substrate of step 2: Glycine + Tetrahydrofolate => Ammonia + 5,10-Methylenetetrahydrofolate. Glycine + Tetrahydrofolate + NAD+ <=> 5,10-Methylenetetrahydrofolate + Ammonia + CO2 + NADH + H+ (R01221, EC 1.4.1.27). Catalysed by glycine cleavage system P protein (glycine dehydrogenase) subunit 1: BK049_15985; glycine cleavage system P protein (glycine dehydrogenase) subunit 2: BK049_15990; dihydrolipoyl dehydrogenase: BK049_01275, BK049_02125, BK049_05585, BK049_16200; glycine cleavage system T protein (aminomethyltransferase): BK049_15980; glycine cleavage system H protein: BK049_12315.

[Reaction sequence 3]
Step 1: Octanoyl-[acp] => [Glycine cleavage system H]-N6-octanoyl-L-lysine. Octanoyl-[acp] + Glycine cleavage system H <=> [Glycine cleavage system H]-N6-octanoyl-L-lysine + Acyl-carrier protein (R12428, EC 2.3.1.181). Catalysed by lipoyl(octanoyl) transferase: BK049_16000.
Step 2: [Glycine cleavage system H]-N6-octanoyl-L-lysine => Dihydrolipoylprotein. [Glycine cleavage system H]-N6-octanoyl-L-lysine + [Fe-S] cluster scaffold protein carrying a [4Fe-4S]2+ cluster + 2 S-Adenosyl-L-methionine + 2 Reduced [2Fe-2S] ferredoxin + 8 H+ <=> Dihydrolipoylprotein + [Fe-S] cluster scaffold protein + 2 Hydrogen sulfide + 4 Fe2+ + 2 L-Methionine + 2 5'-Deoxyadenosine + 2 Oxidized [2Fe-2S] ferredoxin (R12424, EC 2.8.1.8). Catalysed by lipoyl synthase: BK049_12500.
Step 3: Dihydrolipoylprotein => Enzyme N6-(dihydrolipoyl)lysine. Dihydrolipoylprotein + Lipoyl-carrier protein E2 <=> Glycine cleavage system H + Enzyme N6-(dihydrolipoyl)lysine (R12432, EC 2.3.1.204). Catalysed by lipoyl-[GcvH]:protein N-lipoyltransferase: BK049_09860.

[Further reactions]
* [Lipoyl-carrier protein E2]-N6-octanoyl-L-lysine => Enzyme N6-(dihydrolipoyl)lysine. [Lipoyl-carrier protein E2]-N6-octanoyl-L-lysine + [Fe-S] cluster scaffold protein carrying a [4Fe-4S]2+ cluster + 2 S-Adenosyl-L-methionine + 2 Reduced [2Fe-2S] ferredoxin + 8 H+ <=> Enzyme N6-(dihydrolipoyl)lysine + [Fe-S] cluster scaffold protein + 2 Hydrogen sulfide + 4 Fe2+ + 2 L-Methionine + 2 5'-Deoxyadenosine + 2 Oxidized [2Fe-2S] ferredoxin (R12423, EC 2.8.1.8). Catalysed by lipoyl synthase: BK049_12500.
* Links Enzyme N6-(dihydrolipoyl)lysine + 2-Methylpropanoyl-CoA and [Dihydrolipoyllysine-residue (2-methylpropanoyl)transferase] S-(2-methylpropanoyl)dihydrolipoyllysine. 2-Methylpropanoyl-CoA + Enzyme N6-(dihydrolipoyl)lysine <=> CoA + [Dihydrolipoyllysine-residue (2-methylpropanoyl)transferase] S-(2-methylpropanoyl)dihydrolipoyllysine (R02662, EC 2.3.1.168). Catalysed by 2-oxoisovalerate dehydrogenase E2 component (dihydrolipoyl transacylase): BK049_16215.
* Links Enzyme N6-(dihydrolipoyl)lysine + (S)-2-Methylbutanoyl-CoA and [Dihydrolipoyllysine-residue (2-methylpropanoyl)transferase] S-(2-methylbutanoyl)dihydrolipoyllysine. (S)-2-Methylbutanoyl-CoA + Enzyme N6-(dihydrolipoyl)lysine <=> CoA + [Dihydrolipoyllysine-residue (2-methylpropanoyl)transferase] S-(2-methylbutanoyl)dihydrolipoyllysine (R03174, EC 2.3.1.168). Catalysed by 2-oxoisovalerate dehydrogenase E2 component (dihydrolipoyl transacylase): BK049_16215.
* Links Enzyme N6-(dihydrolipoyl)lysine + 3-Methylbutanoyl-CoA and [Dihydrolipoyllysine-residue (2-methylpropanoyl)transferase] S-(3-methylbutanoyl)dihydrolipoyllysine. 3-Methylbutanoyl-CoA + Enzyme N6-(dihydrolipoyl)lysine <=> CoA + [Dihydrolipoyllysine-residue (2-methylpropanoyl)transferase] S-(3-methylbutanoyl)dihydrolipoyllysine (R04097, EC 2.3.1.168). Catalysed by 2-oxoisovalerate dehydrogenase E2 component (dihydrolipoyl transacylase): BK049_16215.
* 2-Oxoglutarate + Thiamin diphosphate => 3-Carboxy-1-hydroxypropyl-ThPP. 2-Oxoglutarate + Thiamin diphosphate <=> 3-Carboxy-1-hydroxypropyl-ThPP + CO2 (R00621, EC 1.2.4.2). Catalysed by 2-oxoglutarate dehydrogenase E1 component: BK049_17610.
* 3-Carboxy-1-hydroxypropyl-ThPP + Enzyme N6-(lipoyl)lysine <=> [Dihydrolipoyllysine-residue succinyltransferase] S-succinyldihydrolipoyllysine + Thiamin diphosphate (R03316, EC 1.2.4.2). Catalysed by 2-oxoglutarate dehydrogenase E1 component: BK049_17610.
* Links Thiamin diphosphate + 3-Methyl-2-oxobutanoic acid and 2-Methyl-1-hydroxypropyl-ThPP. 3-Methyl-2-oxobutanoic acid + Thiamin diphosphate <=> 2-Methyl-1-hydroxypropyl-ThPP + CO2 (R07599, EC 1.2.4.4). Catalysed by 2-oxoisovalerate dehydrogenase E1 component subunit alpha: BK049_16205; 2-oxoisovalerate dehydrogenase E1 component subunit beta: BK049_16210.
* Links 2-Methyl-1-hydroxypropyl-ThPP + Enzyme N6-(lipoyl)lysine and Thiamin diphosphate + [Dihydrolipoyllysine-residue (2-methylpropanoyl)transferase] S-(2-methylpropanoyl)dihydrolipoyllysine. 2-Methyl-1-hydroxypropyl-ThPP + Enzyme N6-(lipoyl)lysine <=> [Dihydrolipoyllysine-residue (2-methylpropanoyl)transferase] S-(2-methylpropanoyl)dihydrolipoyllysine + Thiamin diphosphate (R07600, EC 1.2.4.4). Catalysed by 2-oxoisovalerate dehydrogenase E1 component subunit alpha: BK049_16205; 2-oxoisovalerate dehydrogenase E1 component subunit beta: BK049_16210.
* Links Thiamin diphosphate + 4-Methyl-2-oxopentanoate and 3-Methyl-1-hydroxybutyl-ThPP. 4-Methyl-2-oxopentanoate + Thiamin diphosphate <=> 3-Methyl-1-hydroxybutyl-ThPP + CO2 (R07601, EC 1.2.4.4). Catalysed by 2-oxoisovalerate dehydrogenase E1 component subunit alpha: BK049_16205; 2-oxoisovalerate dehydrogenase E1 component subunit beta: BK049_16210.
* Links 3-Methyl-1-hydroxybutyl-ThPP + Enzyme N6-(lipoyl)lysine and Thiamin diphosphate + [Dihydrolipoyllysine-residue (2-methylpropanoyl)transferase] S-(3-methylbutanoyl)dihydrolipoyllysine. 3-Methyl-1-hydroxybutyl-ThPP + Enzyme N6-(lipoyl)lysine <=> [Dihydrolipoyllysine-residue (2-methylpropanoyl)transferase] S-(3-methylbutanoyl)dihydrolipoyllysine + Thiamin diphosphate (R07602, EC 1.2.4.4). Catalysed by 2-oxoisovalerate dehydrogenase E1 component subunit alpha: BK049_16205; 2-oxoisovalerate dehydrogenase E1 component subunit beta: BK049_16210.
* Links Thiamin diphosphate + (S)-3-Methyl-2-oxopentanoic acid and 2-Methyl-1-hydroxybutyl-ThPP. (S)-3-Methyl-2-oxopentanoic acid + Thiamin diphosphate <=> 2-Methyl-1-hydroxybutyl-ThPP + CO2 (R07603, EC 1.2.4.4). Catalysed by 2-oxoisovalerate dehydrogenase E1 component subunit alpha: BK049_16205; 2-oxoisovalerate dehydrogenase E1 component subunit beta: BK049_16210.
* Links 2-Methyl-1-hydroxybutyl-ThPP + Enzyme N6-(lipoyl)lysine and Thiamin diphosphate + [Dihydrolipoyllysine-residue (2-methylpropanoyl)transferase] S-(2-methylbutanoyl)dihydrolipoyllysine. 2-Methyl-1-hydroxybutyl-ThPP + Enzyme N6-(lipoyl)lysine <=> [Dihydrolipoyllysine-residue (2-methylpropanoyl)transferase] S-(2-methylbutanoyl)dihydrolipoyllysine + Thiamin diphosphate (R07604, EC 1.2.4.4). Catalysed by 2-oxoisovalerate dehydrogenase E1 component subunit alpha: BK049_16205; 2-oxoisovalerate dehydrogenase E1 component subunit beta: BK049_16210.
* [Dihydrolipoyllysine-residue succinyltransferase] S-glutaryldihydrolipoyllysine => Enzyme N6-(dihydrolipoyl)lysine + Glutaryl-CoA. Glutaryl-CoA + Enzyme N6-(dihydrolipoyl)lysine <=> CoA + [Dihydrolipoyllysine-residue succinyltransferase] S-glutaryldihydrolipoyllysine (R02571, EC 2.3.1.61). Catalysed by 2-oxoglutarate dehydrogenase E2 component (dihydrolipoamide succinyltransferase): BK049_17615.
* [Dihydrolipoyllysine-residue succinyltransferase] S-succinyldihydrolipoyllysine => Succinyl-CoA + Enzyme N6-(dihydrolipoyl)lysine. Succinyl-CoA + Enzyme N6-(dihydrolipoyl)lysine <=> CoA + [Dihydrolipoyllysine-residue succinyltransferase] S-succinyldihydrolipoyllysine (R02570, EC 2.3.1.61). Catalysed by 2-oxoglutarate dehydrogenase E2 component (dihydrolipoamide succinyltransferase): BK049_17615.
* (R)-Lipoate => Lipoyl-AMP. ATP + (R)-Lipoate <=> Diphosphate + Lipoyl-AMP (R07770, EC 6.3.1.20). Catalysed by lipoate---protein ligase: BK049_03095.
* Octanoic acid => [Lipoyl-carrier protein E2]-N6-octanoyl-L-lysine. ATP + Octanoic acid + Lipoyl-carrier protein E2 <=> [Lipoyl-carrier protein E2]-N6-octanoyl-L-lysine + AMP + Diphosphate (R12429, EC 6.3.1.20). Catalysed by lipoate---protein ligase: BK049_03095.
* (R)-Lipoate => Lipoylprotein. ATP + (R)-Lipoate + Glycine cleavage system H <=> Lipoylprotein + AMP + Diphosphate (R12433, EC 6.3.1.20). Catalysed by lipoate---protein ligase: BK049_03095.
* Dihydrolipoate => Dihydrolipoyl-AMP. ATP + Dihydrolipoate <=> Dihydrolipoyl-AMP + Diphosphate (R12434). Catalysed by lipoate---protein ligase: BK049_03095.
* (R)-Lipoate => Enzyme N6-(lipoyl)lysine. ATP + (R)-Lipoate + Lipoyl-carrier protein E2 <=> Enzyme N6-(lipoyl)lysine + AMP + Diphosphate (R12449, EC 6.3.1.20). Catalysed by lipoate---protein ligase: BK049_03095.

Name of this pathway: Lipoic acid metabolism - Bacillus xiamenensis
KEGG pathway bxi00785
Class: Metabolism > Metabolism of cofactors and vitamins

[Modules complete in this genome]
* Glycine cleavage system (M00621)
* Pyruvate oxidation, pyruvate => acetyl-CoA (M00307)
* Lipoic acid biosynthesis, animals and bacteria, octanoyl-ACP => dihydrolipoyl-H => dihydrolipoyl-E2 (M00883)
